Amino Acid Metabolism in Angelakisella massiliensis Marseille P3217
Subsystem of EMBL GEMs Angelakisella massiliensis Marseille P3217, a genome-scale metabolic model of Angelakisella massiliensis Marseille P3217. It holds 4 reactions and 3 genes.
The model file names no subsystems; reactions are grouped by the subsystem or pathway that their identifiers have in BiGG, VMH, KEGG or MetaCyc, so a group may be only a fragment of its pathway.

- LL-2,6-Diaminoheptanedioate + 2-Oxoglutarate → L-Glutamate + H+ + H2O + 2,3,4,5-Tetrahydrodipicolinate in the cytosol. LL-diaminopimelate aminotransferase (EC 2.6.1.83), encoded by WP_071432634.1.
- N2-Acetyl-L-ornithine + L-Glutamate ⇌ N-Acetyl-L-glutamate + Ornithine in the cytosol. Ornithine transacetylase (EC 2.3.1.35), encoded by WP_071434280.1.
- ATP + CoA + 4-Hydroxyphenylacetate → AMP + Diphosphate + 4 Hydroxyphenylacetyl CoA C29H42N7O18P3S in the cytosol. Phenylacetate-CoA ligase (hydroxyphenylacetate) (EC 6.2.1.-), encoded by WP_071435262.1.
- ATP + CoA + Indole 3 acetate → AMP + Diphosphate + S-2-(indol-3-yl)acetyl-CoA in the cytosol. Phenylacetate-CoA ligase (indoleacetate), encoded by WP_071435262.1.

Genes: WP_071432634.1, WP_071434280.1, WP_071435262.1